Sporosarcina_sp__MAG_01__testmultiplegenomes_RAST_fbamodel_SEED_model (TheMEMOLab/SalmonMicrobialGenomeAtlas_SMGA): Pentose phosphate pathway
Organism: Sporosarcina sp.
12 reactions and 12 genes.
The model file names no subsystems; reactions are grouped by the subsystem or pathway that their identifiers have in BiGG, VMH, KEGG or MetaCyc, so a group may be only a fragment of its pathway.

reaction | equation | compartment | EC | gene rule | PMID
ATP:2-dehydro-3-deoxy-D-gluconate 6-phosphotransferase | ATP + 2-keto-3-deoxygluconate => ADP + H+ + 2-Keto-3-deoxy-6-phosphogluconate | cytosol_0 | 2.7.1.178, 2.7.1.45 | Sporosarcina_sp._MAG_01__testmultiplegenomes.RAST.CDS.565 | -
2 dehydro 3 deoxy D gluconate 6 phosphate D glyceraldehyde 3 phosphate lyase | 2-Keto-3-deoxy-6-phosphogluconate => Pyruvate + Glyceraldehyde3-phosphate | cytosol_0 | 4.1.2.-, 4.1.2.14 | Sporosarcina_sp._MAG_01__testmultiplegenomes.RAST.CDS.564 | -
sedoheptulose 7 phosphate D glyceraldehyde 3 phosphate glyceronetransferase | Glyceraldehyde3-phosphate + Sedoheptulose7-phosphate <=> D-fructose-6-phosphate + D-Erythrose4-phosphate | cytosol_0 | 2.2.1.2 | Sporosarcina_sp._MAG_01__testmultiplegenomes.RAST.CDS.28 | -
Sedoheptulose 7 phosphate D glyceraldehyde 3 phosphate glycolaldehyde transferase | Glyceraldehyde3-phosphate + Sedoheptulose7-phosphate <=> ribose-5-phosphate + D-Xylulose5-phosphate | cytosol_0 | 2.2.1.1 | Sporosarcina_sp._MAG_01__testmultiplegenomes.RAST.CDS.2293 | -
D ribose 5 phosphate aldose ketose isomerase | ribose-5-phosphate <=> D-Ribulose5-phosphate | cytosol_0 | 5.3.1.6 | Sporosarcina_sp._MAG_01__testmultiplegenomes.RAST.CDS.1864 | -
D-Ribulose-5-phosphate 3-epimerase | D-Ribulose5-phosphate <=> D-Xylulose5-phosphate | cytosol_0 | 5.1.3.1 | Sporosarcina_sp._MAG_01__testmultiplegenomes.RAST.CDS.1458 or Sporosarcina_sp._MAG_01__testmultiplegenomes.RAST.CDS.2428 | -
ATP D ribose 5 phosphate diphosphotransferase | ATP + ribose-5-phosphate <=> AMP + H+ + PRPP | cytosol_0 | 2.7.6.1 | Sporosarcina_sp._MAG_01__testmultiplegenomes.RAST.CDS.2145 | -
D-Ribose 1,5-phosphomutase | Ribose 1-phosphate <=> ribose-5-phosphate | cytosol_0 | 5.4.2.2, 5.4.2.7 | Sporosarcina_sp._MAG_01__testmultiplegenomes.RAST.CDS.1980 | -
ATP:D-ribose 5-phosphotransferase | ATP + D-Ribose => ADP + H+ + ribose-5-phosphate | cytosol_0 | 2.7.1.15 | Sporosarcina_sp._MAG_01__testmultiplegenomes.RAST.CDS.2200 | -
2-Deoxy-D-ribose 1-phosphate 1,5-phosphomutase | deoxyribose-1-phosphate <=> deoxyribose-5-phosphate | cytosol_0 | 5.4.2.7 | Sporosarcina_sp._MAG_01__testmultiplegenomes.RAST.CDS.1980 | -
Deoxyribokinase | ADP + H+ + deoxyribose-5-phosphate <=> ATP + Thyminose | cytosol_0 | 2.7.1.15 | Sporosarcina_sp._MAG_01__testmultiplegenomes.RAST.CDS.2200 | -
D-Gluconate:(acceptor) 2-oxidoreductase | FAD + H+ + GLCN <=> 2-Dehydro-D-gluconate + FADH2 | cytosol_0 | 1.1.99.3 | Sporosarcina_sp._MAG_01__testmultiplegenomes.RAST.CDS.2248 or Sporosarcina_sp._MAG_01__testmultiplegenomes.RAST.CDS.2249 | -